Gluconeogenesis in Eisenbergiella massiliensis

Class: Carbohydrate biosynthesis. Proteins placed by automatic annotation (unreviewed entries).

Member: fructose-bisphosphatase (EC 3.1.3.11). Genes: fbp (DXC51_13550, A0A3E3I472)
  beta-D-fructose 1,6-bisphosphate + H2O = beta-D-fructose 6-phosphate + phosphate [RHEA:11064]
Member: glucose-6-phosphate isomerase (EC 5.3.1.9). Genes: pgi (DXC51_01025, A0A3E3ID10)
  alpha-D-glucose 6-phosphate = beta-D-fructose 6-phosphate [RHEA:11816]
Member: triose-phosphate isomerase (EC 5.3.1.1). Genes: tpiA (DXC51_19285, A0A3E3I025)
  D-glyceraldehyde 3-phosphate = dihydroxyacetone phosphate [RHEA:18585]
Member: phosphoenolpyruvate carboxykinase (ATP) (EC 4.1.1.49). Genes: DXC51_17215 (A0A3E3I190)
  oxaloacetate + ATP = phosphoenolpyruvate + ADP + CO2 [RHEA:18617]
Member: L-serine ammonia-lyase (EC 4.3.1.17). Genes: sdaAB (DXC51_03915, A0A3E3J3Y6)
  L-serine = pyruvate + NH4(+) [RHEA:19169]
